# Predicted complex SEMA4A-TMEM192
Organism: Homo sapiens
Complex Portal accession: CPX-16501

Components:
TMEM192 (Transmembrane protein 192, UniProt Q8IY95)
SEMA4A (Semaphorin-4A, UniProt Q9H3S1)

hu.MAP: huMAP3_02450.1
Evidence: machine learning method evidence used in automatic assertion (ECO:0008004)